Pathway: Insect hormone biosynthesis - Poeciliopsis prolifica (blackstripe livebearer)
KEGG pathway pprl00981
Organism: Poeciliopsis prolifica (blackstripe livebearer) (Eukaryotes > Animals > Fishes > other Teleostei)
Genes are placed on KEGG's reference pathway by orthology. The organism may not use every step.
Class: Metabolism > Metabolism of terpenoids and polyketides

[Reactions]
- 2-trans,6-trans-Farnesal => Farnesoic acid. 2-trans,6-trans-Farnesal + NAD+ + H2O <=> Farnesoic acid + NADH + H+ (R08146, EC 1.2.1.3). Catalysed by aldehyde dehydrogenase (NAD+): 129353754, aldh16a1 (129363190), 129369842, aldh3a2b (129373648).
- Cholesterol => 7-Dehydrocholesterol. Cholesterol + Oxygen + NADH + H+ <=> 7-Dehydrocholesterol + NAD+ + 2 H2O (R11007, EC 1.14.19.21). Catalysed by cholesterol 7-desaturase: zgc:92275 (129366705).
- Cholesterol => 7-Dehydrocholesterol. Cholesterol + Oxygen + NADPH + H+ <=> 7-Dehydrocholesterol + NADP+ + 2 H2O (R11008, EC 1.14.19.21). Catalysed by cholesterol 7-desaturase: zgc:92275.
